Oxidative phosphorylation in Leucobacter aridicollis

Class: Energy metabolism. Proteins placed by automatic annotation (unreviewed entries).

Member: cytochrome-c oxidase (EC 7.1.1.9). Genes: BJ960_001484 (A0A852QZ98), BJ960_000922 (A0A852R6P6)
  4 Fe(II)-[cytochrome c] + O2 + 8 H(+)(in) = 4 Fe(III)-[cytochrome c] + 2 H2O + 4 H(+)(out) [RHEA:11436]
